# Selenocompound metabolism - Rubrobacter radiotolerans
KEGG pathway rrd00450
Organism: Rubrobacter radiotolerans (Prokaryotes > Bacteria > Actinomycetota > Rubrobacter)
Projected from a reference pathway through KEGG orthologs, so not all of it need apply to this organism.
Class: Metabolism > Metabolism of other amino acids

Reactions
Hydrogen selenide => Selenophosphoric acid. ATP + Hydrogen selenide + H2O <=> AMP + Selenophosphoric acid + Orthophosphate (R03595, EC 2.7.9.3). Catalysed by selenide, water dikinase: RradSPS_1016.
L-Seryl-tRNA(Sec) + Selenophosphoric acid => L-Selenocysteinyl-tRNA(Sec). L-Seryl-tRNA(Sec) + Selenophosphoric acid <=> L-Selenocysteinyl-tRNA(Sec) + Orthophosphate (R08219, EC 2.9.1.1). Catalysed by L-seryl-tRNA(Ser) seleniumtransferase: RradSPS_1761.
Selenate => Adenylyl selenate. ATP + Selenate <=> Diphosphate + Adenylyl selenate (R04929, EC 2.7.7.4). Catalysed by sulfate adenylyltransferase: RradSPS_0877.
Selenohomocysteine => L-Selenomethionine. Selenohomocysteine + 5-Methyltetrahydropteroyltri-L-glutamate <=> L-Selenomethionine + Tetrahydropteroyltri-L-glutamate (R09365, EC 2.1.1.13). Catalysed by 5-methyltetrahydrofolate--homocysteine methyltransferase: RradSPS_0729; methionine synthase / methylenetetrahydrofolate reductase (NADH): RradSPS_0730.
L-Selenomethionine => Selenomethionyl-tRNA(Met). ATP + L-Selenomethionine + tRNA(Met) <=> AMP + Diphosphate + Selenomethionyl-tRNA(Met) (R04773, EC 6.1.1.10). Catalysed by methionyl-tRNA synthetase: RradSPS_0379.
Selenite => Hydrogen selenide. Hydrogen selenide + 3 NADP+ + 3 H2O <=> Selenite + 3 NADPH + 5 H+ (R03596, EC 1.8.1.9). Catalysed by thioredoxin reductase (NADPH): RradSPS_0074.
Methylselenic acid => Methaneselenol. 2 NADPH + 2 H+ + Methylselenic acid <=> 2 NADP+ + 2 H2O + Methaneselenol (R09372, EC 1.8.1.9). Catalysed by thioredoxin reductase (NADPH): RradSPS_0074.
